GABA shunt II

Organism: Physcomitrella patens
Source: MossCyc enzyme list, placed on PMN pathways by enzyme name (computationally predicted pathway/genome database)
The source copy stores no step order; order and directions below are inferred from shared metabolites.

Identifier: PWY-8346
Pathway class: 4-Aminobutanoate Degradation; L-glutamate Degradation
Sub-pathways: 4-aminobutanoate degradation I
Expected taxonomic range: Viridiplantae; Cyanobacteriota

Steps:
1. L-glutamate + H+ => 4-aminobutanoate + CO2 (EC 4.1.1.15; GLUTDECARBOX-RXN)
   enzyme: glutamate decarboxylase A, encoded by Pp3c2_9290, Pp3c23_8800, Pp3c14_21530, Pp3c8_7810, Pp3c17_22200
[4-aminobutanoate degradation I]
2. 4-aminobutanoate + 2-oxoglutarate => succinate semialdehyde + L-glutamate (EC 2.6.1.19; GABATRANSAM-RXN)
   enzyme: 4-aminobutyrate aminotransferase, encoded by Pp3s30_720, Pp3c1_32910, Pp3c6_25350
3. succinate semialdehyde + H2O + NAD+ => succinate + NADH + 2 H+ (EC 1.2.1.24; SUCCINATE-SEMIALDEHYDE-DEHYDROGENASE-RXN)
   enzyme: succinate semialdehyde dehydrogenase (NAD+), encoded by Pp3c6_27580, Pp3c26_10958, Pp3c20_21110, Pp3c6_25370, Pp3c1_16240, Pp3c26_10950
   enzyme: succinate-semialdehyde dehydrogenase, encoded by Pp3s58_320
4. 2 L-glutamate + 2 oxidized ferredoxin [iron-sulfur] cluster <=> 2-oxoglutarate + L-glutamine + 2 reduced ferredoxin [iron-sulfur] cluster + 2 H+ (EC 1.4.7.1; GLUTAMATE-SYNTHASE-FERREDOXIN-RXN)
   enzyme: glutamate dehydrogenase (ferredoxin), encoded by Pp3c8_17940, Pp3c7_6520

Genes (17): Pp3c2_9290, Pp3c23_8800, Pp3c14_21530, Pp3c8_7810, Pp3c17_22200, Pp3s30_720, Pp3c1_32910, Pp3c6_25350, Pp3c6_27580, Pp3c26_10958, Pp3c20_21110, Pp3c6_25370, Pp3c1_16240, Pp3c26_10950, Pp3s58_320, Pp3c8_17940, Pp3c7_6520
